L-lysine degradation via saccharopine pathway in Tatumella ptyseos ATCC 33301

Class: Amino-acid degradation. Proteins placed by automatic annotation (unreviewed entries).

Sub-pathway: glutaryl-CoA from L-lysine
Step 6 of 6: dihydrolipoyllysine-residue succinyltransferase (EC 2.3.1.61). Genes: sucB (GTPT_2844, A0A085JBF7)
  N(6)-[(R)-dihydrolipoyl]-L-lysyl-[protein] + succinyl-CoA = N(6)-[(R)-S(8)-succinyldihydrolipoyl]-L-lysyl-[protein] + CoA [RHEA:15213]
